MapMan bin: Protein homeostasis > protein quality control > ER Quality Control (ERQC) machinery > BiP chaperone system > co-chaperone (ERdj7)
Species: Chenopodium quinoa
Database: MapMan bin assignment (PLAZA 5.0)
Identifier: 19.1.1.2.4
Parent bin: Protein homeostasis > protein quality control > ER Quality Control (ERQC) machinery > BiP chaperone system

Genes assigned to this bin (2):
- AUR62012642
- LOC110731392 (chaperone protein dnaJ 50-like)
